Organism: Mus musculus (translated from human by orthology)

Regulation collected from pathway and interaction resources:
- Wnt7a (Protein Wnt-7a) activates [this gene product] [CellCall, CellTalkDB, EMBRACE, Fantom5, NetPath, Ramilowski2015, STRING, Wang, connectomeDB2020, iTALK; PMID 18567805, 12857724]
- Myoc (Myocilin) acts on [this gene product] [Cellinker, EMBRACE, Fantom5, Ramilowski2015, connectomeDB2020, iTALK, talklr; PMID 19188438]
- Wnt1 (Proto-oncogene Wnt-1) activates [this gene product] [CellCall, KEGG, Wang, connectomeDB2020; PMID 24599775]
- Wnt3a (Protein Wnt-3a) activates [this gene product] [CellCall, Wang, connectomeDB2020; PMID 24599775]
- Wnt7b (Protein Wnt-7b) activates [this gene product] [CellCall, CellTalkDB, EMBRACE, Fantom5, HPMR, NetPath, Ramilowski2015, SIGNOR, STRING, Wang, connectomeDB2020, iTALK; PMID 15923619]
- Wnt9a (Protein Wnt-9a) activates [this gene product] [CellCall, Wang, connectomeDB2020; PMID 28733458]
- Wnt9b (Protein Wnt-9b) activates [this gene product] [CellCall, Wang, connectomeDB2020; PMID 28733458]
- Signalling regulators without a cited paper, each activates [this gene product]: Bambi [KEGG]; Ror1, Ryk [CellChatDB-cofactors, KEGG]; Ror2 [CellChatDB-cofactors]; Wnt10a, Wnt10b, Wnt2, Wnt2b, Wnt3, Wnt4, Wnt6, Wnt8a, Wnt8b [Wang]; Wnt11, Wnt5a [CellCall, CellChatDB, KEGG, Wang]; Wnt16 [KEGG, Wang]; Wnt5b [CellCall, CellChatDB, Wang]
- Signalling regulators without a cited paper, each inhibits [this gene product]: Frzb, Wdpcp [KEGG]; Sfrp1, Sfrp2, Sfrp4, Sfrp5 [Wang]; Znrf3 [KEGG, KEGG-MEDICUS]
- Binding partners, no direction known: Lrp6 [KEGG, Wang]

Target: Fzd10
Identifier: Q8BKG4
Protein name: Frizzled-10